A KEGG organism pathway
Organism: Sideroxyarcus emersonii (Prokaryotes > Bacteria > Betaproteobacteria > Sideroxyarcus)
The steps and any description are KEGG's general ones. This genome's genes are matched to them by orthology.

## Reactions
- D-Glucose 1-phosphate => dTDP-glucose. dTTP + D-Glucose 1-phosphate <=> Diphosphate + dTDP-glucose (R02328, EC 2.7.7.24). Catalysed by glucose-1-phosphate thymidylyltransferase: MIZ01_2648.
- dTDP-glucose => dTDP-4-oxo-6-deoxy-D-glucose. dTDP-glucose <=> dTDP-4-oxo-6-deoxy-D-glucose + H2O (R06513, EC 4.2.1.46). Catalysed by dTDP-glucose 4,6-dehydratase: MIZ01_0503, MIZ01_2646.

## Compounds on the reference map, across all species
D-Glucose 1-phosphate; dTDP-glucose; dTDP-4-amino-4,6-dideoxy-D-glucose; Acarbose; dTDP-4-oxo-6-deoxy-D-glucose; Validamycin A; 2-epi-5-epi-Valiolone; 2-epi-5-epi-Valiolone 7-phosphate; 5-epi-Valiolone 7-phosphate; 5-epi-Valiolone; 2-Keto-5-epi-valiolone; Valienone; Valienone 7-phosphate; Salbostatin; Cetoniacytone A; Validoxylamine A; alpha-D-Sedoheptulopyranose 7-phosphate; Acarbose 7IV-phosphate; 5-epi-Valiolol 7-phosphate; 1-epi-Valienol 7-phosphate; 1,7-Diphospho-1-epi-valienol; NDP-1-epi-valienol 7-phosphate; dTDP-acarviose-7-phosphate; 1-epi-Valienol 1-phosphate; NDP-1-epi-valienol; Salbostatin 6'-phosphate; Validamine 7-phosphate; Validone 7-phosphate; Validoxylamine A 7'-phosphate; 2-Amino-5-epi-valiolone; 2-Aminovalienone; Cetoniacytone B; Validamycin B; Valienol 1-phosphate; GDP-valienol; Valienol 7-phosphate

Name of this pathway: Acarbose and validamycin biosynthesis - Sideroxyarcus emersonii
KEGG pathway seme00525
Class: Metabolism > Biosynthesis of other secondary metabolites

## Related pathways
- Pentose phosphate pathway; Amino sugar and nucleotide sugar metabolism
